Organism: Cyanobacterium stanieri PCC 7202. Proteins placed by automatic annotation (unreviewed entries).

Other members. Genes: Cyast_0884 (K9YIS4)

Pathway: UDP-alpha-D-xylose biosynthesis (nucleotide-sugar biosynthesis) in Cyanobacterium stanieri PCC 7202.
